Organism: Necator americanus. Proteins placed by automatic annotation (unreviewed entries).

Member: 2-methoxy-6-polyprenyl-1,4-benzoquinol methylase (EC 2.1.1.201). Genes: NECAME_15622 (W2SGT1)
  a 2-methoxy-6-(all-trans-polyprenyl)benzene-1,4-diol + S-adenosyl-L-methionine = a 5-methoxy-2-methyl-3-(all-trans-polyprenyl)benzene-1,4-diol + S-adenosyl-L-homocysteine + H(+) [RHEA:28286]
Member: 4-hydroxy-3-methoxy-5-polyprenylbenzoate decarboxylase (EC 4.1.1.130). Genes: NECAME_10844 (W2T9U0)
  a 4-hydroxy-3-methoxy-5-(all-trans-polyprenyl)benzoate + H(+) = a 2-methoxy-6-(all-trans-polyprenyl)phenol + CO2 [RHEA:81179]

Pathway: ubiquinone biosynthesis (cofactor biosynthesis) in Necator americanus.
